EMBL GEMs Thiothrix eikelboomii ATCC 49788: Aromatic Compounds Degradation, B Ketoadipate pathway
Organism: Thiothrix eikelboomii ATCC 49788
4 reactions and 3 genes.
The model file names no subsystems; reactions are grouped by the subsystem or pathway that their identifiers have in BiGG, VMH, KEGG or MetaCyc, so a group may be only a fragment of its pathway.

1. 4 hydroxybenzoate NADPHoxygen oxidoreductase  3 hydroxylating (4HBHYOX), EC 1.14.13.33
   4-Hydroxybenzoate + H+ + NADPH + O2 => H2O + NADP+ + 3,4-Dihydroxybenzoate  (cytosol)
   Genes: WP_078923570.1

2. Dehydroshikimate dehydratase (DHSKDH), EC 4.2.1.118
   3-Dehydroshikimate => H2O + 3,4-Dihydroxybenzoate  (cytosol)
   Genes: WP_078921307.1

3. Feruloyl coenzyme A synthetase  AMP forming (FERULCOAS), EC 6.2.1.34
   ATP + CoA + Ferulate => AMP + Diphosphate + Feruloyl-CoA  (cytosol)
   Genes: WP_078921181.1

4. Enoyl coa hydratasealdolase (FCOAHA), EC 4.1.2.41
   H2O + Feruloyl-CoA => Acetyl-CoA + Vanillin  (cytosol)